Pathway: Valine, leucine and isoleucine degradation - Croceimicrobium hydrocarbonivorans
KEGG pathway chyd00280
Organism: Croceimicrobium hydrocarbonivorans (Prokaryotes > Bacteria > Bacteroidota > Croceimicrobium)
The steps and any description are KEGG's general ones. This genome's genes are matched to them by orthology.
Class: Metabolism > Amino acid metabolism

## Propanoyl-CoA metabolism, propanoyl-CoA => succinyl-CoA (module M00741, partly present)
Step 1: Propanoyl-CoA => (S)-Methylmalonyl-CoA. ATP + Propanoyl-CoA + HCO3- <=> ADP + Orthophosphate + (S)-Methylmalonyl-CoA (R01859, EC 6.4.1.3). Catalysed by propionyl-CoA carboxylase beta subunit: H4K34_09485.
Step 2: (S)-Methylmalonyl-CoA <=> (R)-Methylmalonyl-CoA. (R)-Methylmalonyl-CoA <=> (S)-Methylmalonyl-CoA (R02765, EC 5.1.99.1). Catalysed by methylmalonyl-CoA/ethylmalonyl-CoA epimerase: mce (H4K34_07145).
Step 3: (R)-Methylmalonyl-CoA <=> Succinyl-CoA (R00833, EC 5.4.99.2). Catalysed by methylmalonyl-CoA mutase: H4K34_03105, scpA (H4K34_03110).

## Further reactions
- L-Leucine <=> 4-Methyl-2-oxopentanoate. L-Leucine + 2-Oxoglutarate <=> 4-Methyl-2-oxopentanoate + L-Glutamate (R01090, EC 2.6.1.42). Catalysed by branched-chain amino acid aminotransferase: H4K34_13490, H4K34_13810, H4K34_16930.
- 4-Methyl-2-oxopentanoate + Thiamin diphosphate => 3-Methyl-1-hydroxybutyl-ThPP. 4-Methyl-2-oxopentanoate + Thiamin diphosphate <=> 3-Methyl-1-hydroxybutyl-ThPP + CO2 (R07601, EC 1.2.4.4). Catalysed by 2-oxoisovalerate dehydrogenase E1 component: H4K34_07900, H4K34_14600.
- 3-Methyl-1-hydroxybutyl-ThPP + Enzyme N6-(lipoyl)lysine <=> [Dihydrolipoyllysine-residue (2-methylpropanoyl)transferase] S-(3-methylbutanoyl)dihydrolipoyllysine + Thiamin diphosphate (R07602, EC 1.2.4.4). Catalysed by 2-oxoisovalerate dehydrogenase E1 component: H4K34_07900, H4K34_14600.
- Enzyme N6-(dihydrolipoyl)lysine => Enzyme N6-(lipoyl)lysine. Enzyme N6-(dihydrolipoyl)lysine + NAD+ <=> Enzyme N6-(lipoyl)lysine + NADH + H+ (R07618, EC 1.8.1.4). Catalysed by dihydrolipoyl dehydrogenase: lpdA (H4K34_00505), lpdA (H4K34_05400).
- 3-Methylcrotonyl-CoA => 3-Methylglutaconyl-CoA. ATP + 3-Methylcrotonyl-CoA + HCO3- <=> ADP + Orthophosphate + 3-Methylglutaconyl-CoA (R04138, EC 6.4.1.4). Catalysed by 3-methylcrotonyl-CoA carboxylase beta subunit: H4K34_16660.
- (S)-3-Hydroxy-3-methylglutaryl-CoA => Acetoacetate. (S)-3-Hydroxy-3-methylglutaryl-CoA <=> Acetyl-CoA + Acetoacetate (R01360, EC 4.1.3.4). Catalysed by hydroxymethylglutaryl-CoA lyase: H4K34_18010.
- L-Leucine <=> 4-Methyl-2-oxopentanoate. L-Leucine + H2O + NAD+ <=> 4-Methyl-2-oxopentanoate + Ammonia + NADH + H+ (R01088, EC 1.4.1.9). Catalysed by leucine dehydrogenase: H4K34_16715.
- 3-Methyl-2-oxobutanoic acid + Thiamin diphosphate => 2-Methyl-1-hydroxypropyl-ThPP. 3-Methyl-2-oxobutanoic acid + Thiamin diphosphate <=> 2-Methyl-1-hydroxypropyl-ThPP + CO2 (R07599, EC 1.2.4.4). Catalysed by 2-oxoisovalerate dehydrogenase E1 component: H4K34_07900, H4K34_14600.
- 2-Methyl-1-hydroxypropyl-ThPP + Enzyme N6-(lipoyl)lysine <=> [Dihydrolipoyllysine-residue (2-methylpropanoyl)transferase] S-(2-methylpropanoyl)dihydrolipoyllysine + Thiamin diphosphate (R07600, EC 1.2.4.4). Catalysed by 2-oxoisovalerate dehydrogenase E1 component: H4K34_07900, H4K34_14600.
- (S)-3-Methyl-2-oxopentanoic acid + Thiamin diphosphate => 2-Methyl-1-hydroxybutyl-ThPP. (S)-3-Methyl-2-oxopentanoic acid + Thiamin diphosphate <=> 2-Methyl-1-hydroxybutyl-ThPP + CO2 (R07603, EC 1.2.4.4). Catalysed by 2-oxoisovalerate dehydrogenase E1 component: H4K34_07900, H4K34_14600.
- Enzyme N6-(lipoyl)lysine + 2-Methyl-1-hydroxybutyl-ThPP => [Dihydrolipoyllysine-residue (2-methylpropanoyl)transferase] S-(2-methylbutanoyl)dihydrolipoyllysine + Thiamin diphosphate. 2-Methyl-1-hydroxybutyl-ThPP + Enzyme N6-(lipoyl)lysine <=> [Dihydrolipoyllysine-residue (2-methylpropanoyl)transferase] S-(2-methylbutanoyl)dihydrolipoyllysine + Thiamin diphosphate (R07604, EC 1.2.4.4). Catalysed by 2-oxoisovalerate dehydrogenase E1 component: H4K34_07900, H4K34_14600.
- 2-Methylacetoacetyl-CoA => Propanoyl-CoA + Acetyl-CoA. Propanoyl-CoA + Acetyl-CoA <=> CoA + 2-Methylacetoacetyl-CoA (R00927, EC 2.3.1.16). Catalysed by acetyl-CoA acyltransferase: H4K34_12815.
- Acetyl-CoA <=> Acetoacetyl-CoA. 2 Acetyl-CoA <=> CoA + Acetoacetyl-CoA (R00238, EC 2.3.1.16, 2.3.1.9). Catalysed by acetyl-CoA C-acetyltransferase: H4K34_01330; acetyl-CoA acyltransferase: H4K34_12815.
- Acetyl-CoA + Acetoacetyl-CoA => (S)-3-Hydroxy-3-methylglutaryl-CoA. (S)-3-Hydroxy-3-methylglutaryl-CoA + CoA <=> Acetyl-CoA + H2O + Acetoacetyl-CoA (R01978, EC 2.3.3.10). Catalysed by hydroxymethylglutaryl-CoA synthase: H4K34_10110.
- (S)-Methylmalonate semialdehyde => Methylmalonate. (S)-Methylmalonate semialdehyde + NAD+ + H2O <=> Methylmalonate + NADH + H+ (R03869, EC 1.2.1.3). Catalysed by aldehyde dehydrogenase (NAD+): H4K34_06805.
- Acetoacetate <=> Acetoacetyl-CoA. Succinyl-CoA + Acetoacetate <=> Succinate + Acetoacetyl-CoA (R00410, EC 2.8.3.5). Catalysed by 3-oxoacid CoA-transferase subunit A: H4K34_08995; 3-oxoacid CoA-transferase subunit B: H4K34_08985.
- L-Valine <=> 3-Methyl-2-oxobutanoic acid. L-Valine + 2-Oxoglutarate <=> 3-Methyl-2-oxobutanoic acid + L-Glutamate (R01214, EC 2.6.1.42). Catalysed by branched-chain amino acid aminotransferase: H4K34_13490, H4K34_13810, H4K34_16930.
- L-Valine <=> 3-Methyl-2-oxobutanoic acid. L-Valine + H2O + NAD+ <=> 3-Methyl-2-oxobutanoic acid + Ammonia + NADH + H+ (R01434, EC 1.4.1.9). Catalysed by leucine dehydrogenase: H4K34_16715.
- L-Isoleucine <=> (S)-3-Methyl-2-oxopentanoic acid. L-Isoleucine + 2-Oxoglutarate <=> (S)-3-Methyl-2-oxopentanoic acid + L-Glutamate (R02199, EC 2.6.1.42). Catalysed by branched-chain amino acid aminotransferase: H4K34_13490, H4K34_13810, H4K34_16930.
